Rab3gap1
Organism: Mus musculus (translated from human by orthology)
Evidence: text mining, prediction, high-throughput screens or automatic expansion of pathway diagrams; not curated as such by hand
Identifier: Q80UJ7
Protein name: Rab3 GTPase-activating protein catalytic subunit

Text-mined or predicted regulation:
Stat1 regulates transcription of Rab3gap1 [PAZAR, DoRothEA confidence D; PMID 17558387]
Transcription factors without a cited paper, each regulates transcription of Rab3gap1: Atf4, Hoxb13, Irf9 [ReMap, DoRothEA confidence D]; Cebpa, E2f4, Egr1, Ets1, Foxa1, Hnf4a, Tfap2c [PAZAR, DoRothEA confidence D]